A KEGG organism pathway
Organism: Streptomyces lincolnensis (Prokaryotes > Bacteria > Actinomycetota > Streptomyces)
The steps and any description are KEGG's general ones. This genome's genes are matched to them by orthology.

Reaction sequence 1:
1) Chorismate => 3-[(1-Carboxyvinyl)oxy]benzoate. Chorismate <=> 3-[(1-Carboxyvinyl)oxy]benzoate + H2O (R10666, EC 4.2.1.151). Catalysed by chorismate dehydratase: SLINC_4930.
2) 3-[(1-Carboxyvinyl)oxy]benzoate => 6-Amino-6-deoxyfutalosine. S-Adenosyl-L-methionine + 3-[(1-Carboxyvinyl)oxy]benzoate + H2O <=> 6-Amino-6-deoxyfutalosine + L-Methionine + HCO3- (R10667, EC 2.5.1.120). Catalysed by aminodeoxyfutalosine synthase: SLINC_4907.
3) 6-Amino-6-deoxyfutalosine => Futalosine. 6-Amino-6-deoxyfutalosine + H2O <=> Futalosine + Ammonia (R10695, EC 3.5.4.40). Catalysed by aminodeoxyfutalosine deaminase: SLINC_6084.
4) Futalosine => Dehypoxanthine futalosine. Futalosine + H2O <=> Dehypoxanthine futalosine + Hypoxanthine (R08587, EC 3.2.2.26). Catalysed by futalosine hydrolase: SLINC_3823.
5) Dehypoxanthine futalosine => Cyclic dehypoxanthine futalosine. Dehypoxanthine futalosine + S-Adenosyl-L-methionine <=> Cyclic dehypoxanthine futalosine + 5'-Deoxyadenosine + L-Methionine (R08588, EC 1.21.98.1). Catalysed by cyclic dehypoxanthinyl futalosine synthase: SLINC_4933.
6) Cyclic dehypoxanthine futalosine => 1,4-Dihydroxy-6-naphthoate. Cyclic dehypoxanthine futalosine <=> 1,4-Dihydroxy-6-naphthoate + Glycerone (R08589, EC 4.1.99.29). Catalysed by 5,8-dihydroxy-2-naphthoate synthase: SLINC_3824.

Reaction sequence 2 (genes listed for only part of it):
1) Chorismate <=> 4-Hydroxybenzoate. Reaction R01302. No gene is listed for this step.
2) 4-Hydroxybenzoate + all-trans-Polyprenyl diphosphate => 4-Hydroxy-3-polyprenylbenzoate. all-trans-Polyprenyl diphosphate + 4-Hydroxybenzoate <=> 4-Hydroxy-3-polyprenylbenzoate + Diphosphate (R05000, EC 2.5.1.39). Catalysed by 4-hydroxybenzoate polyprenyltransferase: SLINC_4903.
3) 4-Hydroxy-3-polyprenylbenzoate => 2-Polyprenylphenol. 2-Polyprenylphenol + CO2 <=> 4-Hydroxy-3-polyprenylbenzoate (R04985, EC 4.1.1.98). Catalysed by 4-hydroxy-3-polyprenylbenzoate decarboxylase: SLINC_4902; flavin prenyltransferase: SLINC_4905.
4) 2-Polyprenylphenol => 2-Polyprenyl-6-hydroxyphenol. Reaction R08768. No gene is listed for this step.
5) 2-Polyprenyl-6-hydroxyphenol => 2-Polyprenyl-6-methoxyphenol. 2-Polyprenyl-6-hydroxyphenol + S-Adenosyl-L-methionine <=> 2-Polyprenyl-6-methoxyphenol + S-Adenosyl-L-homocysteine (R08769, EC 2.1.1.222). Catalysed by 2-polyprenyl-6-hydroxyphenyl methylase / 3-demethylubiquinone-9 3-methyltransferase: SLINC_1112.
6) 2-Polyprenyl-6-methoxyphenol => 2-Methoxy-6-all-trans-polyprenyl-1,4-benzoquinol. Reaction R12658. No gene is listed for this step.
7) 2-Methoxy-6-all-trans-polyprenyl-1,4-benzoquinol => 5-Methoxy-2-methyl-3-(all-trans-polyprenyl)benzene-1,4-diol. S-Adenosyl-L-methionine + 2-Methoxy-6-all-trans-polyprenyl-1,4-benzoquinol <=> S-Adenosyl-L-homocysteine + 5-Methoxy-2-methyl-3-(all-trans-polyprenyl)benzene-1,4-diol (R09737, EC 2.1.1.201). Catalysed by demethylmenaquinone methyltransferase / 2-methoxy-6-polyprenyl-1,4-benzoquinol methylase: SLINC_4936.
8) 5-Methoxy-2-methyl-3-(all-trans-polyprenyl)benzene-1,4-diol => 3-Demethylubiquinol. Reaction R12067. No gene is listed for this step.
9) 3-Demethylubiquinol => Ubiquinol. S-Adenosyl-L-methionine + 3-Demethylubiquinol <=> S-Adenosyl-L-homocysteine + Ubiquinol (R12657, EC 2.1.1.64). Catalysed by 2-polyprenyl-6-hydroxyphenyl methylase / 3-demethylubiquinone-9 3-methyltransferase: SLINC_1112.

Further reactions:
* Demethylmenaquinol => Menaquinol. Demethylmenaquinol + S-Adenosyl-L-methionine <=> Menaquinol + S-Adenosyl-L-homocysteine (R09736, EC 2.1.1.163). Catalysed by demethylmenaquinone methyltransferase / 2-methoxy-6-polyprenyl-1,4-benzoquinol methylase: SLINC_4936.
* Phylloquinone => Phylloquinol. Phylloquinone + NADH + H+ <=> Phylloquinol + NAD+ (R03816, EC 1.6.5.2). Catalysed by NAD(P)H dehydrogenase (quinone): SLINC_4980.
* Menaquinone => Menaquinol. Menaquinone + H+ + NADH <=> Menaquinol + NAD+ (R02964, EC 1.6.5.2). Catalysed by NAD(P)H dehydrogenase (quinone): SLINC_4980.
* 3-(4-Hydroxyphenyl)pyruvate => Homogentisate. 3-(4-Hydroxyphenyl)pyruvate + Oxygen <=> Homogentisate + CO2 (R02521, EC 1.13.11.27). Catalysed by 4-hydroxyphenylpyruvate dioxygenase: SLINC_3331.
* 2-Polyprenyl-6-methoxy-1,4-benzoquinone + S-Adenosyl-L-methionine <=> 2-Polyprenyl-3-methyl-6-methoxy-1,4-benzoquinone + S-Adenosyl-L-homocysteine (R08774). Catalysed by demethylmenaquinone methyltransferase / 2-methoxy-6-polyprenyl-1,4-benzoquinol methylase: SLINC_4936.

The pathway described above: Ubiquinone and other terpenoid-quinone biosynthesis - Streptomyces lincolnensis
KEGG pathway sls00130
Class: Metabolism > Metabolism of cofactors and vitamins

Modules complete in this genome:
* Menaquinone biosynthesis, futalosine pathway (M00930)
